Organism: Brucella neotomae 5K33. Proteins placed by automatic annotation (unreviewed entries).

Other members. Genes: efp (BANG_03073, A0A7U8KAY8)

Pathway: polypeptide chain elongation (protein biosynthesis) in Brucella neotomae 5K33.
